Carbohydrate-active enzymes of one genome, by CAZy family (locus or protein name [GenBank protein]).
Glycoside Hydrolases (GH) in 48 proteins; GlycosylTransferases (GT) in 49 proteins; Polysaccharide Lyases (PL) in 1 proteins; Carbohydrate Esterases (CE) in 7 proteins; Carbohydrate-Binding Modules (CBM) in 49 proteins

GH1
  LIT25_04945 [USK34707.1]
GH2
  LIT25_11530 (EbgA) [USK35865.1]
  LIT25_27530 [USK36513.1]
GH3
  LIT25_08180 [USK35262.1]
  LIT25_01755 [USK34172.1]
GH4
  LIT25_21985 [USK33176.1]
GH13
  LIT25_25735 [USK33850.1]
  LIT25_22245 [USK33222.1]
  LIT25_27515 [USK36511.1]
  LIT25_03035 (TreC) [USK34388.1]
  LIT25_05230 [USK34759.1]
GH13+CBM20
  LIT25_25105 [USK33738.1]
GH23
  LIT25_05575 [USK36174.1]
  LIT25_11240 [USK35819.1]
  LIT25_23635 [USK33464.1]
GH29
  LIT25_24610 [USK33646.1]
GH35
  LIT25_26910 [USK36749.1]
GH38
  LIT25_04895 [USK34699.1]
  LIT25_04915 [USK34702.1]
GH43+CBM91+CBM6+CBM32
  LIT25_26940 [USK36753.1]
GH57+GT4
  LIT25_18755 [USK32620.1]
GH63
  LIT25_11535 [USK35866.1]
GH76
  LIT25_07935 [USK35219.1]
GH85
  LIT25_24665 [USK33656.1]
GH85+CBM32
  LIT25_04905 [USK34700.1]
GH88
  LIT25_26785 [USK36731.1]
GH94
  LIT25_01750 [USK34171.1]
GH95+CBM51
  LIT25_26295 [USK36652.1]
GH101+CBM32
  LIT25_26945 [USK36754.1]
GH101+CBM96
  LIT25_26790 [USK36732.1]
GH110+CBM32
  LIT25_26300 [USK36653.1]
GH125
  LIT25_04900 [USK36164.1]
  LIT25_24605 [USK33645.1]
GH130
  LIT25_27525 [USK36512.1]
GH144
  LIT25_01775 (fragment) [USK34175.1]
GH154
  LIT25_26780 [USK36730.1]
GH170
  LIT25_08170 [USK35260.1]
GHnc
  LIT25_04055 [USK34547.1]
GT2
  LIT25_21605 [USK33116.1]
  LIT25_24490 [USK33624.1]
  LIT25_25465 [USK33801.1]
  LIT25_06660 [USK35013.1]
  LIT25_12900 [USK36092.1]
  LIT25_13405 [USK31674.1]
  LIT25_07795 [USK35199.1]
  LIT25_24505 [USK33627.1]
  LIT25_13395 [USK31672.1]
GT4
  LIT25_24450 [USK33616.1]
  LIT25_17055 (BshA) [USK32301.1]
  LIT25_24800 [USK33682.1]
  LIT25_20825 [USK32997.1]
  LIT25_13370 [USK31667.1]
  LIT25_05720 [USK34848.1]
  LIT25_05705 [USK34845.1]
  LIT25_24780 [USK33678.1]
  LIT25_05735 [USK34851.1]
  LIT25_13400 [USK31673.1]
  LIT25_24445 [USK33615.1]
  LIT25_24805 [USK33683.1]
  LIT25_24480 [USK33622.1]
  LIT25_24460 [USK33618.1]
  LIT25_13410 [USK31675.1]
GT5
  LIT25_21085 (GlgA) [USK33042.1]
GT27
  LIT25_06735 (fragment) [USK35027.1]
GT28
  LIT25_11485 (fragment) [USK36242.1]
  LIT25_07810 [USK35202.1]
  LIT25_11480 (fragment) [USK35859.1]
  LIT25_12005 [USK35942.1]
  LIT25_16630 [USK32223.1]
  LIT25_15185 [USK31976.1]
  LIT25_10085 (MurG) [USK35601.1]
  LIT25_11990 [USK35940.1]
GT32
  LIT25_13380 [USK31669.1]
GT35
  LIT25_21080 [USK33041.1]
GT51
  LIT25_16985 [USK32287.1]
  LIT25_04415 [USK34611.1]
  LIT25_22385 [USK33245.1]
  LIT25_04795 [USK34681.1]
  LIT25_20510 [USK32940.1]
  LIT25_25360 [USK33784.1]
GT108
  LIT25_27520 [USK36788.1]
GT119
  LIT25_05610 [USK34828.1]
  LIT25_05960 [USK34893.1]
  LIT25_10080 (SpovE) [USK35600.1]
  LIT25_09835 [USK35556.1]
GT122
  LIT25_13390 [USK31671.1]
PL8
  LIT25_07825 [USK35205.1]
CE4
  LIT25_01050 (PdaB) [USK34074.1]
  LIT25_14735 [USK31904.1]
  LIT25_03160 (PdaA) [USK34409.1]
  LIT25_10805 [USK35739.1]
CE9
  LIT25_08035 (NagA) [USK35238.1]
CE14
  LIT25_17060 (Bshb1) [USK32302.1]
CBM6
  LIT25_26460 [USK36680.1]
CBM32
  LIT25_26570 (fragment) [USK36696.1]
  LIT25_23550 [USK33449.1]
  LIT25_24680 [USK33659.1]
  LIT25_12175 [USK35968.1]
  LIT25_11860 [USK35920.1]
CBM32+GH20+CBM32
  LIT25_12180 [USK35969.1]
CBM32+GH92
  LIT25_26285 [USK36650.1]
CBM32+GH92+CBM32
  LIT25_12285 [USK35988.1]
CBM34+GH13
  LIT25_07875 [USK35213.1]
  LIT25_05210 [USK34756.1]
CBM35+CBM6
  LIT25_26565 [USK36695.1]
  LIT25_26535 [USK36692.1]
  LIT25_26710 [USK36718.1]
  LIT25_26480 [USK36683.1]
  LIT25_26655 [USK36707.1]
CBM41+GH13
  LIT25_17120 [USK32313.1]
CBM48+GH13
  LIT25_21100 (GlgB) [USK33044.1]
CBM50
  LIT25_01185 (SafA) [USK34088.1]
  LIT25_09160 [USK35436.1]
  LIT25_08850 [USK35381.1]
  LIT25_17385 [USK32363.1]
  LIT25_25925 [USK33884.1]
  LIT25_19715 (SpoviD) [USK32792.1]
CBM50+CBM50
  LIT25_21680 [USK33127.1]
  LIT25_17430 [USK32372.1]
CBM50+CBM50+CBM50
  LIT25_14240 [USK31816.1]
CBM50+CBM50+CE4
  LIT25_24510 [USK33628.1]
CBM50+CBM50+GH18
  LIT25_00150 [USK33928.1]
  LIT25_14535 [USK31869.1]
CBM68+CBM48+GH13
  LIT25_20650 (PulA) [USK32965.1]
CBM96
  LIT25_28020 [USK36593.1]
CBMnc+CBM32
  LIT25_26635 [USK36705.1]

Name of this entry: Bacillus sp. F19.